LPS core biosynthesis in Methylobacillus flagellatus KT

Class: Bacterial outer membrane biogenesis. Proteins placed by automatic annotation (unreviewed entries).

Member: lipid IVA 3-deoxy-D-manno-octulosonic acid transferase (EC 2.4.99.12). Genes: Mfla_2536 (Q1GY86)
  lipid IVA (E. coli) + CMP-3-deoxy-beta-D-manno-octulosonate = alpha-Kdo-(2->6)-lipid IVA (E. coli) + CMP + H(+) [RHEA:28066]
Other members. Genes: Mfla_0755 (Q1H3B4)
